Purine nucleotide biosynthesis in Vibrio gazogenes DSM 21264 = NBRC 103151

Class: Purine metabolism. Proteins placed by automatic annotation (unreviewed entries).

Other members. Genes: purR (SAMN02745781_01973, A0A1M5AP81)
